One subsystem of EMBL GEMs Desulfovibrio brasiliensis JCM 12178, a genome-scale metabolic model of Desulfovibrio brasiliensis JCM 12178: 10 reactions and 7 genes.
The model file names no subsystems; reactions are grouped by the subsystem or pathway that their identifiers have in BiGG, VMH, KEGG or MetaCyc, so a group may be only a fragment of its pathway.

1. Aspartate-semialdehyde dehydrogenase, EC 1.2.1.11
   L-Aspartate 4-semialdehyde + NADP+ + Phosphate <-> 4-Phospho-L-aspartate + H+ + NADPH  (cytosol)
   Genes: WP_054651106.1

2. Aspartate kinase, EC 2.7.2.4
   L-Aspartate + ATP <-> 4-Phospho-L-aspartate + ADP  (cytosol)
   Genes: WP_054648263.1

3. Dihydrodipicolinate synthase
   L-Aspartate 4-semialdehyde + Pyruvate -> 2,3-Dihydrodipicolinate + H+ + 2 H2O  (cytosol)

4. Homoserine kinase, EC 2.7.1.39
   ATP + L-Homoserine -> ADP + H+ + O-Phospho-L-homoserine  (cytosol)

5. Threonine synthase, EC 4.2.3.1
   H2O + O-Phospho-L-homoserine -> Phosphate + L-Threonine  (cytosol)
   Genes: WP_054648222.1

6. Succinyl-diaminopimelate desuccinylase, EC 3.5.1.18
   H2O + N-Succinyl-LL-2,6-diaminoheptanedioate -> LL-2,6-Diaminoheptanedioate + Succinate  (cytosol)

7. Diaminopimelate epimerase, EC 5.1.1.7
   LL-2,6-Diaminoheptanedioate <-> Meso-2,6-Diaminoheptanedioate  (cytosol)
   Genes: WP_054650709.1

8. Diaminopimelate decarboxylase, EC 4.1.1.20
   Meso-2,6-Diaminoheptanedioate + H+ -> CO2 + L-Lysine  (cytosol)
   Genes: WP_054648090.1

9. Succinyldiaminopimelate transaminase, EC 2.6.1.17
   2-Oxoglutarate + N-Succinyl-LL-2,6-diaminoheptanedioate <-> L-Glutamate + N-Succinyl-2-L-amino-6-oxoheptanedioate  (cytosol)
   Genes: WP_054648082.1

10. Tetrahydrodipicolinate succinylase, EC 2.3.1.117
   H2O + Succinyl-CoA + 2,3,4,5-Tetrahydrodipicolinate -> CoA + N-Succinyl-2-L-amino-6-oxoheptanedioate  (cytosol)
   Genes: WP_083465840.1

Genes: WP_054651106.1, WP_054648263.1, WP_054648090.1, WP_054650709.1, WP_054648082.1, WP_083465840.1, WP_054648222.1

Subsystem: Threonine and Lysine Metabolism